# Streptomycin biosynthesis - Yokenella regensburgei
KEGG pathway yre00521
Organism: Yokenella regensburgei (Prokaryotes > Bacteria > Enterobacteria > Yokenella)
Genes are placed on KEGG's reference pathway by orthology. The organism may not use every step.
Class: Metabolism > Biosynthesis of other secondary metabolites

dTDP-L-Rha biosynthesis, Glc-1P => dTDP-L-Rha (module M00793, partly present):
1. D-Glucose 1-phosphate => dTDP-glucose. dTTP + D-Glucose 1-phosphate <=> Diphosphate + dTDP-glucose (R02328, EC 2.7.7.24). Catalysed by glucose-1-phosphate thymidylyltransferase: rfbA (HEC60_09825).
2. dTDP-glucose => dTDP-4-oxo-6-deoxy-D-glucose. dTDP-glucose <=> dTDP-4-oxo-6-deoxy-D-glucose + H2O (R06513, EC 4.2.1.46). Catalysed by dTDP-glucose 4,6-dehydratase: rfbB (HEC60_09870).
3. dTDP-4-oxo-6-deoxy-D-glucose <=> dTDP-4-dehydro-beta-L-rhamnose (R06514, EC 5.1.3.13). Catalysed by dTDP-4-dehydrorhamnose 3,5-epimerase: rfbC (HEC60_09845).
4. dTDP-4-dehydro-beta-L-rhamnose => dTDP-L-rhamnose. Reaction R02777. No gene is listed for this step.

Further reactions:
- D-Glucose 1-phosphate <=> D-Glucose 6-phosphate (R08639, EC 5.4.2.2). Catalysed by phosphoglucomutase: pgm (HEC60_00630).
- 1D-myo-Inositol 3-phosphate => myo-Inositol. 1D-myo-Inositol 3-phosphate + H2O <=> myo-Inositol + Orthophosphate (R01187, EC 3.1.3.25). Catalysed by myo-inositol-1(or 4)-monophosphatase: suhB (HEC60_11980).
- myo-Inositol => 2,4,6/3,5-Pentahydroxycyclohexanone. myo-Inositol + NAD+ <=> 2,4,6/3,5-Pentahydroxycyclohexanone + NADH + H+ (R01183, EC 1.1.1.18). Catalysed by myo-inositol 2-dehydrogenase / D-chiro-inositol 1-dehydrogenase: iolG (HEC60_12925).
- D-Glucose => D-Glucose 6-phosphate. ATP + D-Glucose <=> ADP + D-Glucose 6-phosphate (R00299, EC 2.7.1.2). Catalysed by glucokinase: glk (HEC60_11300).
